S-adenosyl-L-methionine biosynthesis in Aneurinibacillus aneurinilyticus ATCC 12856

Class: Amino-acid biosynthesis. Proteins placed by automatic annotation (unreviewed entries).

Sub-pathway: S-adenosyl-L-methionine from L-methionine
Step 1 of 1: methionine adenosyltransferase (EC 2.5.1.6). Genes: metK (HMPREF0083_03455, U1WIR1), metK (HMPREF0083_00667, U1YKF9)
  L-methionine + ATP + H2O = S-adenosyl-L-methionine + phosphate + diphosphate [RHEA:21080]
